# Gnptg
Organism: Mus musculus (translated from human by orthology)
Evidence: text mining, prediction, high-throughput screens or automatic expansion of pathway diagrams; not curated as such by hand
Identifier: A0A140T8R4

Text-mined or predicted regulation:
- Transcription factors without a cited paper, each regulates transcription of Gnptg: Atf3, Elf1, Nfe2, Sin3a, Usf1, Usf2, Yy1 [ENCODE-proximal]; E2f1, Egr1, Fos, Hnf4a, Tfap2c [PAZAR, DoRothEA confidence D]; Elk1 [HOCOMOCO, JASPAR, ReMap, DoRothEA confidence C]; Ets1, Mitf [HOCOMOCO, JASPAR, PAZAR, DoRothEA confidence C]